Base excision repair - Glacieibacterium megasporae
KEGG pathway pmea03410
Organism: Glacieibacterium megasporae (Prokaryotes > Bacteria > Alphaproteobacteria > Glacieibacterium)
The steps and any description are KEGG's general ones. This genome's genes are matched to them by orthology.
Class: Genetic Information Processing > Replication and repair

Base excision repair (BER) is the predominant DNA damage repair pathway for the processing of small base lesions, derived from oxidation and alkylation damages. BER is normally defined as DNA repair initiated by lesion-specific DNA glycosylases and completed by either of the two sub-pathways: short-patch BER where only one nucleotide is replaced and long-patch BER where 2-13 nucleotides are replaced. Each sub-pathway of BER relies on the formation of protein complexes that assemble at the site of the DNA lesion and facilitate repair in a coordinated fashion. This process of complex formation appears to provide an increase in specificity and efficiency to the BER pathway, thereby facilitating the maintenance of genome integrity by preventing the accumulation of highly toxic repair intermediates.

Genes:
* nth (KTC28_06135): endonuclease III [K10773; EC 3.2.2.-, 4.2.99.18]
* KTC28_15180: A/G-specific adenine glycosylase [K03575; EC 3.2.2.31]
* mutM (KTC28_08530): bifunctional DNA-formamidopyrimidine glycosylase/DNA-(apurinic or apyrimidinic site) lyase [K10563; EC 3.2.2.23, 4.2.99.18]
* KTC28_05315: DNA-3-methyladenine glycosylase 2 family protein [K01247; EC 3.2.2.21]
* KTC28_15515: uracil-DNA glycosylase [K21929; EC 3.2.2.27]
* KTC28_06525: UdgX family uracil-DNA binding protein [K21929; EC 3.2.2.27]
* xth (KTC28_07955): exodeoxyribonuclease III [K01142; EC 3.1.11.2]
* xth (KTC28_10610): exodeoxyribonuclease III [K01142; EC 3.1.11.2]
* polA (KTC28_18195): DNA polymerase I [K02335; EC 2.7.7.7]
* recJ (KTC28_11530): single-stranded-DNA-specific exonuclease RecJ [K07462; EC 3.1.-.-]
* ligA (KTC28_15460): NAD-dependent DNA ligase LigA [K01972; EC 6.5.1.2]
